Gut microbiome atlas model msp_0411: Lipopolysaccharide biosynthesis
Organism: unclassified Akkermansia (metagenomic species pangenome msp_0411)
15 reactions.
The model file names no subsystems; reactions are grouped by the subsystem or pathway that their identifiers have in BiGG, VMH, KEGG or MetaCyc, so a group may be only a fragment of its pathway.

1. 2-Dehydro-3-deoxy-D-octonate-8-phosphate, EC 2.5.1.55, 4.1.2.16
   H2O + Phosphoenolpyruvate + D-Arabinose5-phosphate → Phosphate + H+ + 3-Deoxy-D-manno-octulosonate8-phosphate  (cytosol)

2. 3-Deoxy-D-manno-octulosonate-8-phosphate 8-phosphohydrolase, EC 3.1.3.45
   H2O + 3-Deoxy-D-manno-octulosonate8-phosphate → Phosphate + H+ + KDO  (cytosol)

3. CTP:3-deoxy-D-manno-octulosonate cytidylyltransferase, EC 2.7.7.38
   CTP + KDO → PPi + CMP-KDO  (cytosol)

4. 3-deoxy-D-manno-octulosonic acid transferase, EC 2.-.-.-
   CMP-KDO + Lipid IV(A) ⇌ CMP + KDO-lipid IV(A)  (cytosol)

5. 3-deoxy-D-manno-octulosonic acid transferase, EC 2.-.-.-
   CMP-KDO + KDO-lipid IV(A) ⇌ CMP + kdo2-lipid iva  (cytosol)

6. Endotoxin Synthesis (lauroyl transferase), EC 2.3.1.-
   kdo2-lipid iva + Dodecanoyl-ACP → Lauroyl-KDO2-lipid IV(A) + ACP  (cytosol)

7. D-glycero-D-manno-hepose 1-phosphate adenyltransferase, EC 2.7.-.-, 2.7.7.-
   ATP + D-Glycero-D-manno-heptose1-phosphate ⇌ PPi + ADP-D-glycero-D-manno-heptose  (cytosol)

8. ADP-D-glycero-D-manno-heptose 6-epimerase, EC 5.1.3.20
   ADP-D-glycero-D-manno-heptose ⇌ ADP-L-glycero-D-manno-heptose  (cytosol)

9. sedoheptulose 7-phosphate isomerase, EC 5.-.-.-
   Sedoheptulose7-phosphate ⇌ D-Glycero-D-manno-heptose7-phosphate  (cytosol)

10. D-glycero-D-manno-heptose 7-phosphate kinase, EC 2.7.-.-, 2.7.1.-
   ATP + D-Glycero-D-manno-heptose7-phosphate → ADP + D-Glycero-D-manno-heptose1-7-bisphosphate  (cytosol)

11. (R)-3-Hydroxytetradecanoly-[acyl-carrier-protein]:UDP-N-acetyl-, EC 2.3.1.129
   UDP-N-acetylglucosamine + HMA → UDP-3-O-(beta-hydroxymyristoyl)-N-acetylglucosamine + ACP  (cytosol)

12. UDP-3-O-acetylglucosamine deacetylase, EC 3.5.1.-
   H2O + UDP-3-O-(beta-hydroxymyristoyl)-N-acetylglucosamine → Acetate + UDP-3-O-(beta-hydroxymyristoyl)-D-glucosamine  (cytosol)

13. UDP-3-O-(3-hydroxymyristoyl)glucosamine acyltransferase, EC 2.3.1.-
   UDP-3-O-(beta-hydroxymyristoyl)-D-glucosamine + HMA → H+ + UDP-2,3-bis(3-hydroxytetradecanoyl)glucosamine + ACP  (cytosol)

14. UDP-2,3-bis(3-hydroxytetradecanoyl)-beta-D-glucosamine:2,3-bis-(3-, EC 2.4.1.182
   UDP-2,3-bis(3-hydroxytetradecanoyl)glucosamine + Lipid X ⇌ UDP + Lipid A disaccharide  (cytosol)

15. ATP:2,3,2',3'-tetrakis(3-hydroxytetradecanoyl)-D-glucosaminyl-beta-, EC 2.7.1.130
   ATP + Lipid A disaccharide → ADP + Lipid IV(A)  (cytosol)